MapMan bin: RNA processing > organelle machinery > RNA modification > C-to-U RNA editing > PPR-type RNA editing factor activities > RNA editing factor (MEF19)
Species: Medicago truncatula
Database: MapMan bin assignment (PLAZA 5.0)
Identifier: 16.11.3.3.4.14
Parent bin: RNA processing > organelle machinery > RNA modification > C-to-U RNA editing > PPR-type RNA editing factor activities

Genes assigned to this bin (1):
- Medtr5g024360
